MapMan bin: Protein biosynthesis > cytosolic ribosome > large subunit (LSU) > LSU proteome component > RPL18 component
Species: Cyanidioschyzon merolae
Database: MapMan bin assignment (Mercator4 X4, Ensembl Plants 39)
Identifier: 17.1.1.1.18
Parent bin: Protein biosynthesis > cytosolic ribosome > large subunit (LSU) > LSU proteome component

Genes assigned to this bin (1):
- CYME_CMB018C (60S ribosomal protein L18)
